MapMan bin: Carbohydrate metabolism > nucleotide sugar biosynthesis > UDP-N-acetylglucosamine biosynthesis > de novo biosynthesis
Species: Solanum lycopersicum
Database: MapMan bin assignment (PLAZA 5.0)
Identifier: 3.13.9.1
Parent bin: Carbohydrate metabolism > nucleotide sugar biosynthesis > UDP-N-acetylglucosamine biosynthesis
Child terms with annotated genes: Carbohydrate metabolism > nucleotide sugar biosynthesis > UDP-N-acetylglucosamine biosynthesis > de novo biosynthesis > glutamine:fructose-6-phosphate amidotransferase (1); Carbohydrate metabolism > nucleotide sugar biosynthesis > UDP-N-acetylglucosamine biosynthesis > de novo biosynthesis > glucosamine 6-phosphate N-acetyltransferase (1); Carbohydrate metabolism > nucleotide sugar biosynthesis > UDP-N-acetylglucosamine biosynthesis > de novo biosynthesis > N-acetylglucosamine-phosphate mutase (1); Carbohydrate metabolism > nucleotide sugar biosynthesis > UDP-N-acetylglucosamine biosynthesis > de novo biosynthesis > UDP-N-acetylglucosamine pyrophosphorylase (1)

Carbohydrate metabolism > nucleotide sugar biosynthesis > UDP-N-acetylglucosamine biosynthesis > de novo biosynthesis > glutamine:fructose-6-phosphate amidotransferase (1):
LOC101258487

Carbohydrate metabolism > nucleotide sugar biosynthesis > UDP-N-acetylglucosamine biosynthesis > de novo biosynthesis > glucosamine 6-phosphate N-acetyltransferase (1):
Solyc09g009780.4

Carbohydrate metabolism > nucleotide sugar biosynthesis > UDP-N-acetylglucosamine biosynthesis > de novo biosynthesis > N-acetylglucosamine-phosphate mutase (1):
LOC101260254

Carbohydrate metabolism > nucleotide sugar biosynthesis > UDP-N-acetylglucosamine biosynthesis > de novo biosynthesis > UDP-N-acetylglucosamine pyrophosphorylase (1):
Solyc02g068530.4
